Organism: Jeotgalibacillus proteolyticus. Proteins placed by automatic annotation (unreviewed entries).

Sub-pathway: N-formimidoyl-L-glutamate from L-histidine
Step 1 of 3: histidine ammonia-lyase (EC 4.3.1.3). Genes: hutH (C4B60_15090, A0A2S5GAB1)
  L-histidine = trans-urocanate + NH4(+) [RHEA:21232]
Step 2 of 3: urocanate hydratase (EC 4.2.1.49). Genes: hutU (C4B60_15105, A0A2S5GA08)
  4-imidazolone-5-propanoate = trans-urocanate + H2O [RHEA:13101]
Step 3 of 3: imidazolonepropionase (EC 3.5.2.7). Genes: hutI (C4B60_15100, A0A2S5GA37)
  4-imidazolone-5-propanoate + H2O = N-formimidoyl-L-glutamate [RHEA:23660]

Pathway: L-histidine degradation into L-glutamate (amino-acid degradation) in Jeotgalibacillus proteolyticus.
